Pathway: Arginine biosynthesis - Mycolicibacterium mageritense
KEGG pathway mmat00220
Organism: Mycolicibacterium mageritense (Prokaryotes > Bacteria > Actinomycetota > Mycolicibacterium)
Genes are placed on KEGG's reference pathway by orthology. The organism may not use every step.
Class: Metabolism > Amino acid metabolism

Ornithine biosynthesis, glutamate => ornithine (module M00028, complete in this genome):
Step 1: L-Glutamate => N-Acetyl-L-glutamate. Acetyl-CoA + L-Glutamate <=> CoA + N-Acetyl-L-glutamate (R00259, EC 2.3.1.1). Catalysed by amino-acid N-acetyltransferase: MMAGJ_57000; glutamate N-acetyltransferase / amino-acid N-acetyltransferase: argJ (MMAGJ_69530); N-acetylglutamate synthase: MMAGJ_37250.
Step 2: N-Acetyl-L-glutamate => N-Acetyl-L-glutamate 5-phosphate. ATP + N-Acetyl-L-glutamate <=> ADP + N-Acetyl-L-glutamate 5-phosphate (R02649, EC 2.7.2.8). Catalysed by acetylglutamate kinase: argB (MMAGJ_69520).
Step 3: N-Acetyl-L-glutamate 5-phosphate => N-Acetyl-L-glutamate 5-semialdehyde. N-Acetyl-L-glutamate 5-semialdehyde + Orthophosphate + NADP+ <=> N-Acetyl-L-glutamate 5-phosphate + NADPH + H+ (R03443, EC 1.2.1.38). Catalysed by N-acetyl-gamma-glutamyl-phosphate reductase: argC (MMAGJ_69540).
Step 4: N-Acetyl-L-glutamate 5-semialdehyde => N-Acetylornithine. N-Acetylornithine + 2-Oxoglutarate <=> N-Acetyl-L-glutamate 5-semialdehyde + L-Glutamate (R02283, EC 2.6.1.11). Catalysed by acetylornithine/N-succinyldiaminopimelate aminotransferase: argD (MMAGJ_69510).
Step 5: N-Acetylornithine => L-Ornithine. N-Acetylornithine + H2O <=> Acetate + L-Ornithine (R00669, EC 3.5.1.16). Catalysed by acetylornithine deacetylase: MMAGJ_19210. Alternatively: N-Acetylornithine + L-Glutamate <=> L-Ornithine + N-Acetyl-L-glutamate (R02282, EC 2.3.1.35). Catalysed by glutamate N-acetyltransferase / amino-acid N-acetyltransferase: argJ.

Ornithine-ammonia cycle (module M00978, complete in this genome):
Step 1: Ammonia => L-Glutamine. ATP + L-Glutamate + Ammonia <=> ADP + Orthophosphate + L-Glutamine (R00253, EC 6.3.1.2). Catalysed by glutamine synthetase: glnA_3 (MMAGJ_72570), glnA_4 (MMAGJ_72630), glnT_2 (MMAGJ_73820), glnA_5 (MMAGJ_74420), glnN (MMAGJ_77090), glnA4 (MMAGJ_11050), MMAGJ_17390, MMAGJ_18330, glnA3 (MMAGJ_18560), MMAGJ_25980, glnT_1 (MMAGJ_31040), glnA_1 (MMAGJ_38940), MMAGJ_55920, glnA4-1 (MMAGJ_65790), glnA_2 (MMAGJ_65870), MMAGJ_70290, MMAGJ_70300.
Step 2: L-Glutamine => Carbamoyl phosphate. 2 ATP + L-Glutamine + HCO3- + H2O <=> 2 ADP + Orthophosphate + L-Glutamate + Carbamoyl phosphate (R00575, EC 6.3.5.5). Catalysed by carbamoyl-phosphate synthase large subunit: carB (MMAGJ_60560); carbamoyl-phosphate synthase small subunit: carA (MMAGJ_60550).
Step 3: Carbamoyl phosphate => L-Citrulline. Carbamoyl phosphate + L-Ornithine <=> Orthophosphate + L-Citrulline (R01398, EC 2.1.3.3). Catalysed by ornithine carbamoyltransferase: argF (MMAGJ_69500).
Step 4: L-Citrulline => N-(L-Arginino)succinate. ATP + L-Citrulline + L-Aspartate <=> AMP + Diphosphate + N-(L-Arginino)succinate (R01954, EC 6.3.4.5). Catalysed by argininosuccinate synthase: argG (MMAGJ_69480).
Step 5: N-(L-Arginino)succinate => L-Arginine. N-(L-Arginino)succinate <=> Fumarate + L-Arginine (R01086, EC 4.3.2.1). Catalysed by argininosuccinate lyase: argH (MMAGJ_69470).
Step 6: L-Arginine => CO2 + Ammonia. L-Arginine + 2 H2O <=> L-Ornithine + CO2 + 2 Ammonia (R13308, EC 3.5.3.27). Catalysed by arginine dihydrolase: MMAGJ_42530.

Further reactions:
- N-Acetyl-L-citrulline => L-Citrulline. N-Acetyl-L-citrulline + H2O <=> Acetate + L-Citrulline (R09107, EC 3.5.1.16). Catalysed by acetylornithine deacetylase: MMAGJ_19210.
- L-Arginine => L-Ornithine + Urea. L-Arginine + H2O <=> L-Ornithine + Urea (R00551, EC 3.5.3.1). Catalysed by arginase: MMAGJ_55770.
- L-Glutamate <=> Ammonia. L-Glutamate + NAD+ + H2O <=> 2-Oxoglutarate + Ammonia + NADH + H+ (R00243, EC 1.4.1.2, 1.4.1.3). Catalysed by glutamate dehydrogenase (NAD(P)+): gdhA (MMAGJ_15480), MMAGJ_30060; glutamate dehydrogenase: gdh (MMAGJ_77530).
- L-Glutamate <=> Ammonia. L-Glutamate + NADP+ + H2O <=> 2-Oxoglutarate + Ammonia + NADPH + H+ (R00248, EC 1.4.1.3, 1.4.1.4). Catalysed by glutamate dehydrogenase (NAD(P)+): gdhA, MMAGJ_30060; glutamate dehydrogenase (NADP+): MMAGJ_07500.
- L-Arginine <=> L-Citrulline. L-Arginine + H2O <=> L-Citrulline + Ammonia (R00552, EC 3.5.3.6). Catalysed by arginine deiminase: arcA_1 (MMAGJ_07560), arcA_2 (MMAGJ_42490).
- L-Glutamine => Ammonia. L-Glutamine + H2O <=> L-Glutamate + Ammonia (R00256, EC 3.5.1.2, 6.3.5.5). Catalysed by glutaminase: MMAGJ_01930, glsA (MMAGJ_70210); carbamoyl-phosphate synthase large subunit: carB; carbamoyl-phosphate synthase small subunit: carA; phosphoribosylformylglycinamidine synthase subunit PurQ / glutaminase: purQ (MMAGJ_12990).
- Urea <=> Urea-1-carboxylate. ATP + Urea + HCO3- <=> ADP + Orthophosphate + Urea-1-carboxylate (R00774, EC 6.3.4.6). Catalysed by urea/guanidine carboxylase: MMAGJ_51190.
- Urea-1-carboxylate => CO2. Urea-1-carboxylate + H2O <=> 2 CO2 + 2 Ammonia (R00005, EC 3.5.1.54). Catalysed by allophanate hydrolase: atzF (MMAGJ_51200).
- Urea => Ammonia + HCO3-. Urea + 2 H2O <=> HCO3- + 2 Ammonia (R13420, EC 3.5.1.5). Catalysed by urease subunit alpha: ureC1 (MMAGJ_11850), ureC (MMAGJ_66580); urease subunit beta: ureB (MMAGJ_66590); urease subunit gamma: ureA (MMAGJ_66600); urease subunit gamma/beta: ureAB (MMAGJ_11840).
- 2-Oxoglutarate => L-Glutamate. L-Alanine + 2-Oxoglutarate <=> Pyruvate + L-Glutamate (R00258, EC 2.6.1.2). Catalysed by alanine-synthesizing transaminase: MMAGJ_14140.

Compounds on the reference map, across all species:
CO2; Ammonia; L-Glutamate; 2-Oxoglutarate; L-Aspartate; L-Arginine; L-Glutamine; L-Ornithine; Urea; Fumarate; Carbamoyl phosphate; L-Citrulline; N-Acetylornithine; N-Acetyl-L-glutamate; Urea-1-carboxylate; N-Acetyl-L-glutamate 5-semialdehyde; N-(L-Arginino)succinate; N-Acetyl-L-glutamate 5-phosphate; N-Acetyl-L-citrulline; LysW-L-glutamate; LysW-L-glutamyl 5-phosphate; LysW-L-glutamate 5-semialdehyde; LysW-L-ornithine

Modules complete in this genome:
- Ornithine biosynthesis, glutamate => ornithine (M00028)
- Arginine biosynthesis, ornithine => arginine (M00844)
- Ornithine-ammonia cycle (M00978)

Related pathways:
- Citrate cycle (TCA cycle); Pyrimidine metabolism; Alanine, aspartate and glutamate metabolism; Arginine and proline metabolism; D-Amino acid metabolism; Nitrogen metabolism
